# Benzoate degradation - Lactococcus allomyrinae
KEGG pathway lact00362
Organism: Lactococcus allomyrinae (Prokaryotes > Bacteria > Bacilli > Lactococcus)
The steps and any description are KEGG's general ones. This genome's genes are matched to them by orthology.
Class: Metabolism > Xenobiotics biodegradation and metabolism

Reactions:
- 2-Hydroxymuconate <=> gamma-Oxalocrotonate (R03966, EC 5.3.2.6). Catalysed by 4-oxalocrotonate tautomerase: D7I46_00295.
- 2-Carboxy-2,5-dihydro-5-oxofuran-2-acetate <=> 2-Oxo-2,3-dihydrofuran-5-acetate. 2-Carboxy-2,5-dihydro-5-oxofuran-2-acetate <=> 2-Oxo-2,3-dihydrofuran-5-acetate + CO2 (R03470, EC 4.1.1.44). Catalysed by 4-carboxymuconolactone decarboxylase: D7I46_07850.
- Acetoacetyl-CoA => Acetyl-CoA. 2 Acetyl-CoA <=> CoA + Acetoacetyl-CoA (R00238, EC 2.3.1.9). Catalysed by acetyl-CoA C-acetyltransferase: D7I46_05710.
